Organism: Gracilibacillus oryzae. Proteins placed by automatic annotation (unreviewed entries).

Sub-pathway: 5-phospho-alpha-D-ribose 1-diphosphate from D-ribose 5-phosphate (route I)
Step 1 of 1: ribose-phosphate diphosphokinase (EC 2.7.6.1). Genes: prs (F9U64_19860, A0A7C8GQH8), prs (F9U64_13845, A0A7C8GSI9)
  D-ribose 5-phosphate + ATP = 5-phospho-alpha-D-ribose 1-diphosphate + AMP + H(+) [RHEA:15609]

Not placed at a step:
Member: phosphopentomutase (EC 5.4.2.7). Genes: deoB (F9U64_05155, A0A7C8GUF1)
  alpha-D-ribose 1-phosphate = D-ribose 5-phosphate [RHEA:18793]
  2-deoxy-alpha-D-ribose 1-phosphate = 2-deoxy-D-ribose 5-phosphate [RHEA:27658]

Pathway: 5-phospho-alpha-D-ribose 1-diphosphate biosynthesis (metabolic intermediate biosynthesis) in Gracilibacillus oryzae.
